A KEGG organism pathway
Organism: Denitratisoma oestradiolicum (Prokaryotes > Bacteria > Betaproteobacteria > Denitratisoma)
Derived from the reference map by orthology, which does not show that the pathway is active here.

## Genes
- mfd (DENOEST_0912): Transcription-repair-coupling factor [K03723; EC 5.6.2.4]
- uvrA (DENOEST_0190): excinuclease ABC subunit A [K03701]
- uvrB (DENOEST_2132): excinulease of nucleotide excision repair, DNA damage recognition component [K03702]
- uvrC (DENOEST_1718): excinuclease UvrABC, endonuclease subunit [K03703]
- DENOEST_1942: DNA helicase [K03657; EC 5.6.2.4]
- uvrD (DENOEST_3603): DNA helicase II [K03657; EC 5.6.2.4]
- polA (DENOEST_3207): fused DNA polymerase I 5'->3' exonuclease; 3'->5' polymerase; 3'->5' exonuclease [K02335; EC 2.7.7.7]
- ligA (DENOEST_1007): DNA ligase, NAD(+)-dependent [K01972; EC 6.5.1.2]

Name of this pathway: Nucleotide excision repair - Denitratisoma oestradiolicum
KEGG pathway doe03420
Class: Genetic Information Processing > Replication and repair

Nucleotide excision repair (NER) is a mechanism to recognize and repair bulky DNA damage caused by compounds, environmental carcinogens, and exposure to UV-light. In humans hereditary defects in the NER pathway are linked to at least three diseases: xeroderma pigmentosum (XP), Cockayne syndrome (CS), and trichothiodystrophy (TTD). The repair of damaged DNA involves at least 30 polypeptides within two different sub-pathways of NER known as transcription-coupled repair (TCR-NER) and global genome repair (GGR-NER). TCR refers to the expedited repair of lesions located in the actively transcribed strand of genes by RNA polymerase II (RNAP II). In GGR-NER the first step of damage recognition involves XPC-hHR23B complex together with XPE complex (in prokaryotes, uvrAB complex). The following steps of GGR-NER and TCR-NER are similar.
